Phenylalanine, tyrosine and tryptophan biosynthesis - Turicimonas muris YL45
KEGG pathway tmuy00400
Organism: Turicimonas muris YL45 (Prokaryotes > Bacteria > Betaproteobacteria > Burkholderiales)
Projected from a reference pathway through KEGG orthologs, so not all of it need apply to this organism.
Only part of this genome's gene assignments is listed here.
Class: Metabolism > Amino acid metabolism

Reactions
2-Dehydro-3-deoxy-D-arabino-heptonate 7-phosphate => 3-Dehydroquinate. 2-Dehydro-3-deoxy-D-arabino-heptonate 7-phosphate <=> 3-Dehydroquinate + Orthophosphate (R03083, EC 4.2.3.4). Catalysed by 3-dehydroquinate synthase: aroB (I5Q81_08920).
